Metabolic network seed_Seed214092_1 of Yersinia pestis: one group of reactions.

- Carbamoyl-phosphate:L-ornithine carbamoyltransferase (rxn01019): carbamoyl phosphate + L-ornithine => H(+) + L-citrulline + phosphate [cytoplasm]. Genes: peg.3423
- Methyltransferase (rxn11944): S-adenosyl-L-homocysteine + H(+) + 5-methyltetrahydropteroyltri-L-glutamate <=> tetrahydropteroyltri-L-glutamate + S-adenosyl-L-methionine [cytoplasm]. Genes: peg.3751
- S-aminomethyldihydrolipoylprotein:(6S)-tetrahydrofolate aminomethyltransferase (ammonia-forming) (rxn06600): (6S)-5,6,7,8-tetrahydrofolate + S Aminomethyldihydrolipoylprotein => (6R)-5,10-methylene-5,6,7,8-tetrahydrofolate + NH4(+) + Dihydrolipolprotein [cytoplasm]. Genes: peg.1040 and peg.1041
- 5-Methyltetrahydrofolate:L-homocysteine S-methyltransferase (rxn00693): (6S)-5,6,7,8-tetrahydrofolate + L-methionine <=> (6S)-5-methyl-5,6,7,8-tetrahydrofolate + L-homocysteine [cytoplasm]. Genes: peg.3689
- 5-Methyltetrahydropteroyltri-L-glutamate:L-homocysteine S-methyltransferase (rxn03052): tetrahydropteroyltri-L-glutamate + L-methionine <=> L-homocysteine + 5-methyltetrahydropteroyltri-L-glutamate [cytoplasm]. Genes: peg.3751
- R05614 (rxn11946): S-adenosyl-L-homocysteine + ubiquinone-8 <=> S-adenosyl-L-methionine + 3-demethylubiquinol-8 [cytoplasm]. Genes: peg.1335
- R06859 (rxn04674): S-adenosyl-L-methionine + demethylphylloquinone => S-adenosyl-L-homocysteine + phylloquinone + H(+) [cytoplasm]. Genes: peg.3744
- 10-Formyltetrahydrofolate:5'-phosphoribosylglycinamide formyltransferase (rxn03004): N(2)-formyl-N(1)-(5-phospho-beta-D-ribosyl)glycinamide + (6S)-5,6,7,8-tetrahydrofolate + H(+) <=> N(1)-(5-phospho-beta-D-ribosyl)glycinamide + (6R)-10-formyltetrahydrofolate [cytoplasm]. Genes: peg.2855
- 5,10-Methylenetetrahydrofolate:glycine hydroxymethyltransferase (rxn00692): (6S)-5,6,7,8-tetrahydrofolate + L-serine <=> (6R)-5,10-methylene-5,6,7,8-tetrahydrofolate + glycine + H2O [cytoplasm]. Genes: peg.2927
- 5,10-Methylenetetrahydrofolate:3-methyl-2-oxobutanoate hydroxymethyltransferase (rxn00912): (6S)-5,6,7,8-tetrahydrofolate + 2-dehydropantoate <=> (6R)-5,10-methylene-5,6,7,8-tetrahydrofolate + 3-methyl-2-oxobutanoate + H2O [cytoplasm]. Genes: peg.3379
- 5,10-Methylenetetrahydrofolate:dUMP C-methyltransferase (rxn01520): (6R)-5,10-methylene-5,6,7,8-tetrahydrofolate + dUMP => dTMP + 7,8-dihydrofolate [cytoplasm]. Genes: peg.924
- 10-Formyltetrahydrofolate:5'-phosphoribosyl-5-amino-4-imidazolecarboxamide formyltransferase (rxn03137): 5-amino-1-(5-phospho-beta-D-ribosyl)imidazole-4-carboxamide + (6R)-10-formyltetrahydrofolate <=> (6S)-5,6,7,8-tetrahydrofolate + 5-formamido-1-(5-phospho-D-ribosyl)imidazole-4-carboxamide [cytoplasm]. Genes: peg.3694
- S-adenosyl-L-methionine:uroporphyrin-III C-methyltransferase (rxn02287): 2 S-adenosyl-L-homocysteine + Precorrin 2 + 2 H(+) <=> 2 S-adenosyl-L-methionine + uroporphyrinogen III [cytoplasm]. Genes: peg.3346 or peg.330
- S-adenosyl-L-methionine:(E)-prop-1-ene-1,2,3-tricarboxylate 2'-O-methyltransferase (rxn04016): S-adenosyl-L-homocysteine + (E)-3-(methoxycarbonyl)pent-2-enedioate <=> S-adenosyl-L-methionine + trans-aconitate [cytoplasm]. Genes: peg.2559
- S-adenosyl-L-methionine:3-(all-trans-octaprenyl)benzene-1,2-diol 2-O-methyltransferase (rxn03395): S-adenosyl-L-homocysteine + 2-methoxy-6-(all-trans-octaprenyl)phenol + H(+) <=> S-adenosyl-L-methionine + 3-(all-trans-octaprenyl)benzene-1,2-diol [cytoplasm]. Genes: peg.1335
- UDP-L-rhamnose:flavonol-3-O-D-glucoside L-rhamnosyltransferase (rxn03397): S-adenosyl-L-methionine + 6-methoxy-2-all-trans-octaprenyl-1,4-benzoquinone => S-adenosyl-L-homocysteine + 2-methoxy-5-methyl-6-all-trans-octaprenyl-1,4-benzoquinone + H(+) [cytoplasm]. Genes: peg.3744
- carbamoyl-phosphate:L-aspartate carbamoyltransferase (rxn01018): L-aspartate + carbamoyl phosphate => N-carbamoyl-L-aspartate + H(+) + phosphate [cytoplasm]. Genes: peg.3559 and peg.3560

Group: Transferases: transferring one-carbon groups (EC 2.1)
